Organism: Fomitopsis schrenkii. Proteins placed by automatic annotation (unreviewed entries).

Other members. Genes: FOMPIDRAFT_1111793 (S8EM71)

Pathway: pyridoxal 5'-phosphate salvage (cofactor metabolism) in Fomitopsis schrenkii.
